One subsystem of EMBL GEMs Geodermatophilus saharensis DSM 45423, a genome-scale metabolic model of Geodermatophilus saharensis DSM 45423: 27 reactions and 27 genes.
The model file names no subsystems; reactions are grouped by the subsystem or pathway that their identifiers have in BiGG, VMH, KEGG or MetaCyc, so a group may be only a fragment of its pathway.

1. Acetylornithine deacetylase, EC 3.5.1.16
   N2-Acetyl-L-ornithine + H2O → Acetate + Ornithine  (cytosol)
   Genes: WP_089403745.1

2. Ornithine carbamoyltransferase, EC 2.1.3.3
   Carbamoyl phosphate + Ornithine ⇌ L-Citrulline + H+ + Phosphate  (cytosol)
   Genes: WP_089404785.1

3. Argininosuccinate synthase, EC 6.3.4.5
   L-Aspartate + ATP + L-Citrulline → AMP + N(omega)-(L-Arginino)succinate + H+ + Diphosphate  (cytosol)
   Genes: WP_089405566.1

4. Argininosuccinate lyase, EC 4.3.2.1
   N(omega)-(L-Arginino)succinate ⇌ L-Arginine + Fumarate  (cytosol)
   Genes: WP_089404783.1 or WP_089405566.1

5. Ornithine cyclodeaminase, EC 4.3.1.12
   Ornithine → Ammonium + L-Proline  (cytosol)
   Genes: WP_089403118.1 or WP_089405639.1

6. Proline dehydrogenase, EC 1.5.99.8
   FAD + L-Proline → 1-Pyrroline-5-carboxylate + FADH2 + H+  (cytosol)
   Genes: WP_089406253.1

7. 1-pyrroline-5-carboxylate dehydrogenase, EC 1.5.1.12
   1-Pyrroline-5-carboxylate + 2 H2O + NAD+ → L-Glutamate + H+ + NADH  (cytosol)
   Genes: WP_089406254.1

8. N-acetylglutamate synthase, EC 2.3.1.1
   Acetyl-CoA + L-Glutamate → N-Acetyl-L-glutamate + CoA + H+  (cytosol)
   Genes: WP_089404787.1

9. Acetylglutamate kinase, EC 2.7.2.8
   N-Acetyl-L-glutamate + ATP → N-Acetyl-L-glutamyl 5-phosphate + ADP  (cytosol)
   Genes: WP_089405005.1

10. N-acetyl-g-glutamyl-phosphate reductase, EC 1.2.1.38
   N-Acetyl-L-glutamate 5-semialdehyde + NADP+ + Phosphate ⇌ N-Acetyl-L-glutamyl 5-phosphate + H+ + NADPH  (cytosol)
   Genes: WP_089404788.1

11. Acetylornithine transaminase, EC 2.6.1.11
   N2-Acetyl-L-ornithine + 2-Oxoglutarate ⇌ N-Acetyl-L-glutamate 5-semialdehyde + L-Glutamate  (cytosol)
   Genes: WP_089404786.1

12. N-acetylornithine deacetylase
   N-Acetyl-L-glutamate 5-semialdehyde + H2O → Acetate + L-Glutamate 5-semialdehyde  (cytosol)
   Genes: WP_089403745.1

13. L-glutamate 5-semialdehyde dehydratase (spontaneous)
   L-Glutamate 5-semialdehyde → 1-Pyrroline-5-carboxylate + H+ + H2O  (cytosol)
   Genes: none (spontaneous)

14. Pyrroline-5-carboxylate reductase, EC 1.5.1.2
   1-Pyrroline-5-carboxylate + 2 H+ + NADPH → NADP+ + L-Proline  (cytosol)
   Genes: WP_089402038.1

15. Pyrroline-5-carboxylate reductase(nadh), EC 1.5.99.8
   1-Pyrroline-5-carboxylate + 2 H+ + NADH → NAD+ + L-Proline  (cytosol)
   Genes: WP_089402038.1

16. Glutamate 5-kinase, EC 2.7.2.11
   ATP + L-Glutamate → ADP + L-Glutamate 5-phosphate  (cytosol)
   Genes: WP_089404975.1

17. Glutamate-5-semialdehyde dehydrogenase, EC 1.2.1.41
   L-Glutamate 5-phosphate + H+ + NADPH → L-Glutamate 5-semialdehyde + NADP+ + Phosphate  (cytosol)
   Genes: WP_089404965.1

18. Glutamate 5 semialdehyde dehydrogenase, EC 1.2.1.41
   L-Glutamate 5-phosphate + H+ + NADH → L-Glutamate 5-semialdehyde + NAD+ + Phosphate  (cytosol)
   Genes: WP_089404965.1

19. Agmatinase, EC 3.5.3.11
   Agmatine + H2O → Putrescine + Urea  (cytosol)
   Genes: WP_089404866.1

20. Putrescine Transaminase, EC 2.6.1.82
   2-Oxoglutarate + Putrescine → 4-Aminobutanal + L-Glutamate  (cytosol)

21. Aminobutyraldehyde dehydrogenase, EC 1.2.1.3
   4-Aminobutanal + H2O + NAD+ → 4-Aminobutanoate + 2 H+ + NADH  (cytosol)
   Genes: WP_089402187.1 or WP_089404879.1

22. 4-aminobutyrate transaminase, EC 2.6.1.19
   4-Aminobutanoate + 2-Oxoglutarate → L-Glutamate + Succinic semialdehyde  (cytosol)
   Genes: WP_089404871.1

23. Succinate-semialdehyde dehydrogenase (NAD), EC 1.2.1.24
   H2O + NAD+ + Succinic semialdehyde → 2 H+ + NADH + Succinate  (cytosol)
   Genes: WP_089402346.1 or WP_089402386.1 or (WP_089403472.1 and WP_089404305.1)

24. Succinate-semialdehyde dehydrogenase (NADP), EC 1.2.1.79
   H2O + NADP+ + Succinic semialdehyde → 2 H+ + NADPH + Succinate  (cytosol)
   Genes: WP_089402346.1 or WP_089402386.1 or WP_089403472.1 or WP_089404305.1 or (WP_089403472.1 and WP_089404305.1)

25. Aminopeptidase (pro-gly)
   H2O + L-Prolinylglycine → Glycine + L-Proline  (cytosol)
   Genes: WP_089404612.1

26. Arginine decarboxylase, EC 4.1.1.19
   L-Arginine + H+ → Agmatine + CO2  (periplasm)

27. Carbamoyl-phosphate synthase (glutamine-hydrolysing), EC 6.3.5.5
   2 ATP + L-Glutamine + H2O + Bicarbonate → 2 ADP + Carbamoyl phosphate + L-Glutamate + 2 H+ + Phosphate  (cytosol)
   Genes: WP_089404025.1 or WP_089404844.1 or WP_089404845.1

Genes: WP_089404871.1, WP_089402187.1, WP_089404879.1, WP_089405005.1, WP_089404787.1, WP_089403745.1, WP_089404786.1, WP_089404866.1, WP_089404788.1, WP_089404612.1, WP_089404783.1, WP_089405566.1, WP_089404025.1, WP_089404844.1, WP_089404845.1, WP_089404965.1, WP_089404975.1, WP_089404785.1, WP_089403118.1, WP_089405639.1, WP_089406254.1, WP_089402038.1, WP_089406253.1, WP_089402346.1, WP_089402386.1, WP_089403472.1, WP_089404305.1

Subsystem: Arginine and proline metabolism